Phytohormone action > abscisic acid > perception and signalling > receptor activities > plasma membrane-localized receptor (GTG)
Oryza sativa ssp. japonica, MapMan bin assignment (PLAZA 5.0)

Identifier: 11.1.2.1.4
Parent bin: Phytohormone action > abscisic acid > perception and signalling > receptor activities

Genes assigned to this bin (1):
- LOC4336878 (GPCR-type G protein COLD1-like)
